Organism: Desulfopila IMCC35008, genome GCF_010646885.2 (Thermodesulfobacteriota); 1 of 2 orthologous groups of one pathway present.

- AsnB, Asparagine synthetase B (glutamine-hydrolyzing) (COG0367; EC 6.3.5.4): GA520_RS06265 (WP_163339052.1, 591 aa), GA520_RS08910 (WP_240910205.1, 608 aa)
  L-aspartate + L-glutamine + ATP + H2O = L-asparagine + L-glutamate + AMP + diphosphate + H(+)
Not found in this genome: AsnA (COG2502)

Pathway or system: Asparagine biosynthesis.
